AGORA2 Olsenella profusa F019501: Glutathione metabolism
Organism: Olsenella profusa F019501
3 reactions and 5 genes.
Reactions are grouped by the subsystem they have in other AGORA2 strains.

1. Alanyl Aminopeptidase (Cys-Gly) (AMPTASECG), EC 3.4.11.1, 3.4.11.2, 3.4.11.23, 3.4.13.-, 3.4.13.18
   L-cysteinylglycine + H2O -> L-cysteine + Glycine  (cytoplasm)
   Genes: g.207382.CDS.1404 or g.207382.CDS.2488 or g.207382.CDS.2203 or g.207382.CDS.522

2. Gamma-glutamyltransferase (GGTA), EC 2.3.2.2
   L-cysteinylglycine + L-glutamate -> Reduced glutathione + H2O  (cytoplasm)

3. Glutathione Peroxidase (GTHP), EC 1.11.1.9
   2 Reduced glutathione + Hydrogen peroxide -> Oxidized glutathione + 2 H2O  (cytoplasm)
   Genes: g.207382.CDS.1153 or g.207382.CDS.1153